# Protein homeostasis > proteolysis > serine-type peptidase activities > S10-class serine carboxypeptidase (SCPL)

Organism: Ananas comosus
Source: MapMan bin assignment (PLAZA 5.0)

Genes assigned to this bin (34):
- LOC109724174 (serine carboxypeptidase II-3-like)
- LOC109720280 (serine carboxypeptidase II-1-like)
- Aco009259
- Aco017812
- LOC109727928 (serine carboxypeptidase-like 27)
- Aco016131
- Aco016132
- LOC109721108 (serine carboxypeptidase-like 51)
- Aco027601
- LOC109721864 (serine carboxypeptidase-like 50)
- Aco013337
- LOC109720897 (serine carboxypeptidase-like 7)
- Aco010329
- Aco001292
- LOC109724277 (serine carboxypeptidase-like)
- Aco012083
- LOC109722001 (serine carboxypeptidase-like 50)
- LOC109712706 (serine carboxypeptidase-like)
- Aco007351
- Aco020449
- Aco015856
- LOC109728029 (serine carboxypeptidase-like 33)
- LOC109705397 (serine carboxypeptidase-like 42)
- Aco011570
- Aco011849
- Aco013996
- Aco001293
- Aco018838
- Aco010244
- Aco009574
- LOC109722736 (serine carboxypeptidase-like 42)
- Aco000284
- Aco011776
- Aco013994

Identifier: 19.4.2.2
Parent bin: Protein homeostasis > proteolysis > serine-type peptidase activities
